Carbohydrate metabolism > starch metabolism > biosynthesis > ADP-glucose pyrophosphorylase
Aquilegia oxysepala, MapMan bin assignment (PLAZA 5.0)

Identifier: 3.2.2.3
Parent bin: Carbohydrate metabolism > starch metabolism > biosynthesis

Genes assigned to this bin (4):
Aqoxy4G02328 Aqoxy6G01160 Aqoxy5G02876 Aqoxy2G03307
